Citrate cycle (TCA cycle) - Neisseria sicca
KEGG pathway nsc00020
Organism: Neisseria sicca (Prokaryotes > Bacteria > Betaproteobacteria > Neisseria)
The steps and any description are KEGG's general ones. This genome's genes are matched to them by orthology.
Class: Metabolism > Carbohydrate metabolism

[Citrate cycle (TCA cycle, Krebs cycle) (module M00009, complete in this genome)]
(1) Acetyl-CoA + Oxaloacetate <=> Citrate. Citrate + CoA <=> Acetyl-CoA + H2O + Oxaloacetate (R00351, EC 2.3.3.1, 2.3.3.5). Catalysed by citrate synthase: gltA (J7445_01985); 2-methylcitrate synthase: prpC (J7445_08620).
(2) Citrate <=> Isocitrate. Citrate <=> cis-Aconitate + H2O (R01325, EC 4.2.1.3). Catalysed by aconitate hydratase 2 / 2-methylisocitrate dehydratase: acnB (J7445_01580). Then: Isocitrate <=> cis-Aconitate + H2O (R01900, EC 4.2.1.3). Catalysed by aconitate hydratase 2 / 2-methylisocitrate dehydratase: acnB. Alternatively: Citrate <=> Isocitrate (R01324, EC 4.2.1.3). Catalysed by aconitate hydratase 2 / 2-methylisocitrate dehydratase: acnB.
(3) Isocitrate => 2-Oxoglutarate. Isocitrate + NADP+ <=> Oxalosuccinate + NADPH + H+ (R01899, EC 1.1.1.42). Catalysed by isocitrate dehydrogenase: J7445_01400. Then: Oxalosuccinate <=> 2-Oxoglutarate + CO2 (R00268, EC 1.1.1.42). Catalysed by isocitrate dehydrogenase: J7445_01400. Alternatively: Isocitrate + NADP+ <=> 2-Oxoglutarate + CO2 + NADPH + H+ (R00267, EC 1.1.1.42). Catalysed by isocitrate dehydrogenase: J7445_01400.
(4) 2-Oxoglutarate + Enzyme N6-(lipoyl)lysine => [Dihydrolipoyllysine-residue succinyltransferase] S-succinyldihydrolipoyllysine. 2-Oxoglutarate + Thiamin diphosphate <=> 3-Carboxy-1-hydroxypropyl-ThPP + CO2 (R00621, EC 1.2.4.2). Catalysed by 2-oxoglutarate dehydrogenase E1 component: J7445_01990. Then: 3-Carboxy-1-hydroxypropyl-ThPP + Enzyme N6-(lipoyl)lysine <=> [Dihydrolipoyllysine-residue succinyltransferase] S-succinyldihydrolipoyllysine + Thiamin diphosphate (R03316, EC 1.2.4.2). Catalysed by 2-oxoglutarate dehydrogenase E1 component: J7445_01990. Alternatively: 2-Oxoglutarate + Enzyme N6-(lipoyl)lysine <=> [Dihydrolipoyllysine-residue succinyltransferase] S-succinyldihydrolipoyllysine + CO2 (R01700, EC 1.2.4.2). Catalysed by 2-oxoglutarate dehydrogenase E1 component: J7445_01990.
(5) [Dihydrolipoyllysine-residue succinyltransferase] S-succinyldihydrolipoyllysine <=> Succinyl-CoA + Enzyme N6-(dihydrolipoyl)lysine. Succinyl-CoA + Enzyme N6-(dihydrolipoyl)lysine <=> CoA + [Dihydrolipoyllysine-residue succinyltransferase] S-succinyldihydrolipoyllysine (R02570, EC 2.3.1.61). Catalysed by 2-oxoglutarate dehydrogenase E2 component (dihydrolipoamide succinyltransferase): odhB (J7445_01995).
(6) Enzyme N6-(dihydrolipoyl)lysine <=> Enzyme N6-(lipoyl)lysine. Enzyme N6-(dihydrolipoyl)lysine + NAD+ <=> Enzyme N6-(lipoyl)lysine + NADH + H+ (R07618, EC 1.8.1.4). Catalysed by dihydrolipoyl dehydrogenase: lpdA (J7445_02005), lpdA (J7445_04555), J7445_07435.
(7) Succinyl-CoA <=> Succinate. ATP + Succinate + CoA <=> ADP + Orthophosphate + Succinyl-CoA (R00405, EC 6.2.1.5). Catalysed by succinyl-CoA synthetase alpha subunit: sucD (J7445_02020); succinyl-CoA synthetase beta subunit: sucC (J7445_02015).
(8) Succinate <=> Fumarate. Quinone + Succinate <=> Hydroquinone + Fumarate (R02164, EC 1.3.5.1). Catalysed by succinate dehydrogenase flavoprotein subunit: sdhA (J7445_01970); succinate dehydrogenase iron-sulfur subunit: J7445_01975; succinate dehydrogenase cytochrome b subunit: sdhC (J7445_01960); succinate dehydrogenase membrane anchor subunit: sdhD (J7445_01965).
(9) Fumarate <=> (S)-Malate. (S)-Malate <=> Fumarate + H2O (R01082, EC 4.2.1.2). Catalysed by fumarate hydratase, class I: J7445_07470; fumarate hydratase, class II: fumC (J7445_06245).
(10) (S)-Malate => Oxaloacetate. (S)-Malate + NAD+ <=> Oxaloacetate + NADH + H+ (R00342, EC 1.1.1.37). Catalysed by malate dehydrogenase: J7445_05415. Alternatively: (S)-Malate + Quinone <=> Oxaloacetate + Hydroquinone (R00361, EC 1.1.5.4). Catalysed by malate dehydrogenase (quinone): J7445_11125.

[Pyruvate oxidation, pyruvate => acetyl-CoA (module M00307, complete in this genome)]
(1) Pyruvate + Thiamin diphosphate => 2-(alpha-Hydroxyethyl)thiamine diphosphate. Pyruvate + Thiamin diphosphate <=> 2-(alpha-Hydroxyethyl)thiamine diphosphate + CO2 (R00014, EC 1.2.4.1). Catalysed by pyruvate dehydrogenase E1 component: aceE (J7445_04565).
(2) 2-(alpha-Hydroxyethyl)thiamine diphosphate + Enzyme N6-(lipoyl)lysine <=> [Dihydrolipoyllysine-residue acetyltransferase] S-acetyldihydrolipoyllysine + Thiamin diphosphate (R03270, EC 1.2.4.1). Catalysed by pyruvate dehydrogenase E1 component: aceE.
(3) [Dihydrolipoyllysine-residue acetyltransferase] S-acetyldihydrolipoyllysine <=> Acetyl-CoA + Enzyme N6-(dihydrolipoyl)lysine. Acetyl-CoA + Enzyme N6-(dihydrolipoyl)lysine <=> CoA + [Dihydrolipoyllysine-residue acetyltransferase] S-acetyldihydrolipoyllysine (R02569, EC 2.3.1.12). Catalysed by pyruvate dehydrogenase E2 component (dihydrolipoyllysine-residue acetyltransferase): aceF (J7445_04560).
- Alternative to steps 1-3: Pyruvate => Acetyl-CoA. Pyruvate + CoA + NAD+ <=> Acetyl-CoA + CO2 + NADH + H+ (R00209, EC 1.2.1.104). Catalysed by pyruvate dehydrogenase E1 component: aceE; dihydrolipoyl dehydrogenase: lpdA, J7445_07435; pyruvate dehydrogenase E2 component (dihydrolipoyllysine-residue acetyltransferase): aceF.
(4) Enzyme N6-(dihydrolipoyl)lysine <=> Enzyme N6-(lipoyl)lysine. Reaction R07618 (lpdA, J7445_07435), as in step 6 of module M00009.

[Modules complete in this genome]
- Citrate cycle, first carbon oxidation, oxaloacetate => 2-oxoglutarate (M00010)
- Citrate cycle, second carbon oxidation, 2-oxoglutarate => oxaloacetate (M00011)
- Citrate cycle (TCA cycle, Krebs cycle) (M00009)
- Pyruvate oxidation, pyruvate => acetyl-CoA (M00307)
- Methylcitrate cycle (M00982)
